S-adenosyl-L-methionine biosynthesis in Oryzomicrobium terrae

Class: Amino-acid biosynthesis. Proteins placed by automatic annotation (unreviewed entries).

Sub-pathway: S-adenosyl-L-methionine from L-methionine
Step 1 of 1: methionine adenosyltransferase (EC 2.5.1.6). Genes: metK (OTERR_02900, A0A5C1E4B6)
  L-methionine + ATP + H2O = S-adenosyl-L-methionine + phosphate + diphosphate [RHEA:21080]
